One subsystem of Lelliottia_amnigena_S37_bc37__testmultiplegenomes_RAST_fbamodel_SEED_model (TheMEMOLab/SalmonMicrobialGenomeAtlas_SMGA), a genome-scale metabolic model of Lelliottia amnigena: 19 reactions and 29 genes.
The model file names no subsystems; reactions are grouped by the subsystem or pathway that their identifiers have in BiGG, VMH, KEGG or MetaCyc, so a group may be only a fragment of its pathway.

1. ATP:D-ribulose 5-phosphotransferase, EC 2.7.1.16, 2.7.1.47
   ATP + D-Ribulose -> ADP + H+ + D-Ribulose5-phosphate  (cytosol_0)
   Genes: Lelliottia_amnigena_S37_bc37__testmultiplegenomes.RAST.CDS.744

2. 5-Dehydro-4-deoxy-D-glucuronate ketol-isomerase, EC 5.3.1.17
   5-Dehydro-4-deoxy-D-glucuronate <-> 2,5-Diketo-3-deoxy-D-gluconate  (cytosol_0)
   Genes: Lelliottia_amnigena_S37_bc37__testmultiplegenomes.RAST.CDS.5804

3. 2-Dehydro-3-deoxy-D-gluconate:NAD+ 5-oxidoreductase, EC 1.1.1.125, 1.1.1.127
   NAD + 2-keto-3-deoxygluconate <-> NADH + H+ + 2,5-Diketo-3-deoxy-D-gluconate  (cytosol_0)
   Genes: Lelliottia_amnigena_S37_bc37__testmultiplegenomes.RAST.CDS.2942 or Lelliottia_amnigena_S37_bc37__testmultiplegenomes.RAST.CDS.2941 or Lelliottia_amnigena_S37_bc37__testmultiplegenomes.RAST.CDS.5803 or Lelliottia_amnigena_S37_bc37__testmultiplegenomes.RAST.CDS.2943 or Lelliottia_amnigena_S37_bc37__testmultiplegenomes.RAST.CDS.5802

4. L Arabinose aldose ketose isomerase, EC 5.3.1.4
   L-Arabinose <-> L-Ribulose  (cytosol_0)
   Genes: Lelliottia_amnigena_S37_bc37__testmultiplegenomes.RAST.CDS.745

5. ATP:L-ribulose 5-phosphotransferase, EC 2.7.1.16
   ATP + L-Ribulose -> ADP + H+ + L-ribulose-5-phosphate  (cytosol_0)
   Genes: Lelliottia_amnigena_S37_bc37__testmultiplegenomes.RAST.CDS.744

6. L-ribulose-5-phosphate 4-epimerase, EC 5.1.3.4
   L-ribulose-5-phosphate <-> D-Xylulose5-phosphate  (cytosol_0)
   Genes: Lelliottia_amnigena_S37_bc37__testmultiplegenomes.RAST.CDS.747 or Lelliottia_amnigena_S37_bc37__testmultiplegenomes.RAST.CDS.746

7. D xylose aldose ketose isomerase, EC 5.3.1.5
   Xylose <-> D-Lyxulose  (cytosol_0)
   Genes: Lelliottia_amnigena_S37_bc37__testmultiplegenomes.RAST.CDS.1450

8. ATP:D-xylulose 5-phosphotransferase, EC 2.7.1.17
   ATP + D-Lyxulose -> ADP + H+ + D-Xylulose5-phosphate  (cytosol_0)
   Genes: Lelliottia_amnigena_S37_bc37__testmultiplegenomes.RAST.CDS.1449

9. UTP:alpha-D-glucose-1-phosphate uridylyltransferase, EC 2.7.7.9
   UTP + Glucose-1-phosphate -> PPi + UDP-glucose  (cytosol_0)
   Genes: Lelliottia_amnigena_S37_bc37__testmultiplegenomes.RAST.CDS.4192 or Lelliottia_amnigena_S37_bc37__testmultiplegenomes.RAST.CDS.4770

10. UDP glucose NAD plus 6 oxidoreductase, EC 1.1.1.22
   H2O + 2 NAD + UDP-glucose <-> 2 NADH + 3 H+ + UDPglucuronate  (cytosol_0)
   Genes: Lelliottia_amnigena_S37_bc37__testmultiplegenomes.RAST.CDS.4756

11. D Galacturonate aldose ketose isomerase, EC 5.3.1.12
   D-Galacturonate <-> D-Tagaturonate  (cytosol_0)
   Genes: Lelliottia_amnigena_S37_bc37__testmultiplegenomes.RAST.CDS.2719 or Lelliottia_amnigena_S37_bc37__testmultiplegenomes.RAST.CDS.2718

12. D-Altronate:NAD+ 3-oxidoreductase, EC 1.1.1.58
   NAD + D-Altronate <-> NADH + H+ + D-Tagaturonate  (cytosol_0)
   Genes: (Lelliottia_amnigena_S37_bc37__testmultiplegenomes.RAST.CDS.3600 or Lelliottia_amnigena_S37_bc37__testmultiplegenomes.RAST.CDS.3599 or Lelliottia_amnigena_S37_bc37__testmultiplegenomes.RAST.CDS.3601) or (Lelliottia_amnigena_S37_bc37__testmultiplegenomes.RAST.CDS.3601 or Lelliottia_amnigena_S37_bc37__testmultiplegenomes.RAST.CDS.3600 or Lelliottia_amnigena_S37_bc37__testmultiplegenomes.RAST.CDS.3599)

13. D-Galacturonate aldose-ketose-isomerase, EC 5.3.1.12
   galacturonate <-> D-Tagaturonate  (cytosol_0)
   Genes: Lelliottia_amnigena_S37_bc37__testmultiplegenomes.RAST.CDS.2719 or Lelliottia_amnigena_S37_bc37__testmultiplegenomes.RAST.CDS.2718

14. ATP L xylulose 1 phosphotransferase, EC 2.7.1.5
   ATP + L-Lyxulose -> ADP + H+ + L-Xylulose 1-phosphate  (cytosol_0)
   Genes: Lelliottia_amnigena_S37_bc37__testmultiplegenomes.RAST.CDS.1806

15. D altronate hydro lyase 2 dehydro 3 deoxy D gluconate forming, EC 4.2.1.7
   D-Altronate -> H2O + 2-keto-3-deoxygluconate  (cytosol_0)
   Genes: Lelliottia_amnigena_S37_bc37__testmultiplegenomes.RAST.CDS.2721 or Lelliottia_amnigena_S37_bc37__testmultiplegenomes.RAST.CDS.2720

16. D-Mannonate:NAD+ 5-oxidoreductase, EC 1.1.1.57
   NAD + D-Mannonate <-> NADH + H+ + D-Fructuronate  (cytosol_0)
   Genes: Lelliottia_amnigena_S37_bc37__testmultiplegenomes.RAST.CDS.3424 or Lelliottia_amnigena_S37_bc37__testmultiplegenomes.RAST.CDS.3425 or Lelliottia_amnigena_S37_bc37__testmultiplegenomes.RAST.CDS.4959

17. D glucuronate aldose ketose isomerase, EC 5.3.1.12
   Glucuronate <-> D-Fructuronate  (cytosol_0)
   Genes: Lelliottia_amnigena_S37_bc37__testmultiplegenomes.RAST.CDS.2719 or Lelliottia_amnigena_S37_bc37__testmultiplegenomes.RAST.CDS.2718

18. D-mannonate hydro-lyase, EC 4.2.1.8
   D-Mannonate -> H2O + 2-keto-3-deoxygluconate  (cytosol_0)
   Genes: Lelliottia_amnigena_S37_bc37__testmultiplegenomes.RAST.CDS.4957 or Lelliottia_amnigena_S37_bc37__testmultiplegenomes.RAST.CDS.3418

19. L lyxose aldose ketose isomerase, EC 5.3.1.-
   L-Lyxulose <-> L-Lyxose  (cytosol_0)
   Genes: Lelliottia_amnigena_S37_bc37__testmultiplegenomes.RAST.CDS.1805

Subsystem: Pentose and glucuronate interconversions